# Tfb2m
Organism: Rattus norvegicus (translated from human by orthology)
Evidence: text mining, prediction, high-throughput screens or automatic expansion of pathway diagrams; not curated as such by hand
Identifier: Q5U2T7
Protein name: Dimethyladenosine transferase 2, mitochondrial

Text-mined or predicted regulation:
1. Sp1 (Transcription factor Sp1) induces transcription of Tfb2m [ExTRI; PMID 23516108]
2. Zfp263 regulates transcription of Tfb2m [PAZAR, DoRothEA confidence D; PMID 19887448]
3. Transcription factors without a cited paper, each regulates transcription of Tfb2m: A0A8I5ZMQ8, Foxa1, Gata2, Gata3, Spi1 [PAZAR, DoRothEA confidence D]; Myc, Sin3a, Sp2 [ENCODE-proximal]